One subsystem of AGORA2 Bradyrhizobium elkanii USDA 76, a genome-scale metabolic model of Bradyrhizobium elkanii USDA 76, version 2.01: 6 reactions and 17 genes.

1. 3-Hydroxyisobutyryl-Coenzyme A Hydrolase, EC 3.1.2.4
   3-hydroxypropanoyl-CoA(4-) + H2O -> 3-hydroxypropionate + CoA + H+  (cytosol)
   Genes: g.32186.CDS.4565
   MetaNetX MNXR160

2. Aminobutyraldehyde Dehydrogenase, EC 1.2.1.-, 1.2.1.19, 1.2.1.3
   4-Aminobutanal + H2O + NAD+ -> 4-Aminobutanoate + 2 H+ + NADH  (cytosol)
   Genes: (g.32186.CDS.4519 or g.32186.CDS.5001 or g.32186.CDS.130 or g.32186.CDS.8952 or g.32186.CDS.3146 or g.32186.CDS.4652 or g.32186.CDS.1976 or g.32186.CDS.791 or g.32186.CDS.6317 or g.32186.CDS.96 or g.32186.CDS.7844) or (g.32186.CDS.5655 or g.32186.CDS.1254)
   Rhea 19108; KEGG R02549; MetaNetX MNXR95191

3. 4-Aminobutyraldehyde:nad[c]+ oxidoreductase, EC 1.2.1.3
   4-Aminobutanal + H2O + NADP+ <-> 4-Aminobutanoate + 2 H+ + NADPH  (cytosol)
   Genes: g.32186.CDS.4652 or g.32186.CDS.791 or g.32186.CDS.1976 or g.32186.CDS.6317 or g.32186.CDS.7844 or g.32186.CDS.96 or g.32186.CDS.3146 or g.32186.CDS.5001 or g.32186.CDS.4519 or g.32186.CDS.130 or g.32186.CDS.8952
   MetaNetX MNXR14923

4. Aspartate 1-Decarboxylase, EC 4.1.1.11, 4.1.1.15
   L-aspartate + H+ -> beta-alanine + CO2  (cytosol)
   Genes: 398525.3.5203.peg
   Rhea 19500; KEGG R00489; MetaNetX MNXR96077

5. B-alanine-pyruvate aminotransferase, EC 2.6.1.18
   beta-alanine + Pyruvate <-> L-alanine + 3-oxopropanoate  (cytosol)
   Genes: g.32186.CDS.7913 or g.32186.CDS.4403
   MetaNetX MNXR738

6. Beta-Aminopropion Aldehyde:NAD+ Oxidoreductase
   beta-Aminopropion aldehyde + H2O + NAD+ -> beta-alanine + 2 H+ + NADH  (cytosol)
   Genes: g.32186.CDS.3146 or g.32186.CDS.8952 or g.32186.CDS.130 or g.32186.CDS.5001 or g.32186.CDS.4519 or g.32186.CDS.7844 or g.32186.CDS.96 or g.32186.CDS.6317 or g.32186.CDS.1976 or g.32186.CDS.791 or g.32186.CDS.4652
   MetaNetX MNXR95891

Genes: g.32186.CDS.4565, g.32186.CDS.4519, g.32186.CDS.5001, g.32186.CDS.130, g.32186.CDS.8952, g.32186.CDS.3146, g.32186.CDS.4652, g.32186.CDS.1976, g.32186.CDS.791, g.32186.CDS.6317, g.32186.CDS.96, g.32186.CDS.7844, g.32186.CDS.5655, g.32186.CDS.1254, g.32186.CDS.7913, g.32186.CDS.4403, 398525.3.5203.peg

Subsystem: Beta-alanine metabolism